Secondary metabolism > phenolics > flavonoid biosynthesis > polyketide/acetate pathway > hydroxyacyl-CoA dehydrogenase (HCD)
Quercus lobata, MapMan bin assignment (PLAZA 5.0)

Identifier: 9.2.2.1.2
Parent bin: Secondary metabolism > phenolics > flavonoid biosynthesis > polyketide/acetate pathway

Genes assigned to this bin (1):
- LOC115974740 (2-alkenal reductase (NADP(+)-dependent)-like)
